DNA damage response > DNA repair polymerase activities > DNA polymerase eta (POLH)
Setaria italica, MapMan bin assignment (PLAZA 5.0)

Identifier: 14.2.1
Parent bin: DNA damage response > DNA repair polymerase activities

Genes assigned to this bin (1):
- Seita.5G324100
